Organism: Hymenobacter ginkgonis. Proteins placed by automatic annotation (unreviewed entries).

Member: molybdopterin molybdotransferase (EC 2.10.1.1). Genes: GO988_16100 (A0A7K1THH8)
  adenylyl-molybdopterin + molybdate = Mo-molybdopterin + AMP + H(+) [RHEA:35047]
Member: GTP 3',8-cyclase (EC 4.1.99.22). Genes: moaA (GO988_09625, A0A7K1TEL8)
  GTP + AH2 + S-adenosyl-L-methionine = (8S)-3',8-cyclo-7,8-dihydroguanosine 5'-triphosphate + 5'-deoxyadenosine + L-methionine + A + H(+) [RHEA:49576]
Member: cyclic pyranopterin monophosphate synthase (EC 4.6.1.17). Genes: moaC (GO988_09640, A0A7K1TDY3)
  (8S)-3',8-cyclo-7,8-dihydroguanosine 5'-triphosphate = cyclic pyranopterin phosphate + diphosphate [RHEA:49580]
Other members. Genes: GO988_09630 (A0A7K1TE42)

Pathway: molybdopterin biosynthesis (cofactor biosynthesis) in Hymenobacter ginkgonis.
